Glutathione biosynthesis in Plasmodium yoelii yoelii

Class: Sulfur metabolism. Proteins placed by automatic annotation (unreviewed entries).

Sub-pathway: glutathione from L-cysteine and L-glutamate
Step 2 of 2: glutathione synthase (EC 6.3.2.3). Genes: PY07248 (Q7R8H5)
  gamma-L-glutamyl-L-cysteine + glycine + ATP = glutathione + ADP + phosphate + H(+) [RHEA:13557]

Not placed at a step:
Other members. Genes: PY01606 (Q7RP55)
